MapMan bin: Vesicle trafficking > post-Golgi trafficking > vesicle tethering > RAB5-RAB7-dependent pathway > small GTPase (RAB5)
Species: Oryza alta
Database: MapMan bin assignment (PLAZA 5.0)
Identifier: 22.3.4.5.1
Parent bin: Vesicle trafficking > post-Golgi trafficking > vesicle tethering > RAB5-RAB7-dependent pathway

Genes assigned to this bin (9):
GWHGAZTO025895, GWHGAZTO016009, GWHGAZTO067809, GWHGAZTO008733, GWHGAZTO073653, GWHGAZTO000527, GWHGAZTO022163, GWHGAZTO061087, GWHGAZTO075839
